Protein translocation > chloroplast > thylakoid membrane SRP insertion system > SRP receptor protein (cpFtsY)
Anthoceros agrestis, MapMan bin assignment (PLAZA 5.0)

Identifier: 23.1.7.4
Parent bin: Protein translocation > chloroplast > thylakoid membrane SRP insertion system

Genes assigned to this bin (1):
- AagrBONN_evm.TU.Sc2ySwM_117.2500
